Organism: Lactuca sativa
Source: MapMan bin assignment (PLAZA 5.0)

Genes assigned to this bin (1):
- Lsat_1_v5_gn_5_155401

MapMan bin: Phytohormone action > brassinosteroid > biosynthesis > steroid 5-alpha-reductase (DET2)
Identifier: 11.3.1.3
Parent bin: Phytohormone action > brassinosteroid > biosynthesis
